A KEGG organism pathway
Organism: Acanthisitta chloris (rifleman) (Eukaryotes > Animals > Birds > Passeriformes)
The steps and any description are KEGG's general ones. This genome's genes are matched to them by orthology.

Reactions
Malonyl-[acp] methyl ester => 3-Ketoglutaryl-[acp] methyl ester. Malonyl-[acp] methyl ester + Malonyl-[acyl-carrier protein] <=> 3-Ketoglutaryl-[acp] methyl ester + CO2 + Acyl-carrier protein (R10115, EC 2.3.1.179). Catalysed by 3-oxoacyl-[acyl-carrier-protein] synthase II: OXSM (103801044).
Glutaryl-[acp] methyl ester => 3-Ketopimeloyl-[acp] methyl ester. Glutaryl-[acp] methyl ester + Malonyl-[acyl-carrier protein] <=> 3-Ketopimeloyl-[acp] methyl ester + CO2 + Acyl-carrier protein (R10119, EC 2.3.1.179). Catalysed by 3-oxoacyl-[acyl-carrier-protein] synthase II: OXSM.
Biotin => Biotinyl-5'-AMP. ATP + Biotin <=> Diphosphate + Biotinyl-5'-AMP (R01074, EC 6.3.4.10, 6.3.4.11, 6.3.4.15, 6.3.4.9). Catalysed by biotin---protein ligase: HLCS (103801071).
Biotinyl-5'-AMP => Holo-[carboxylase]. Biotinyl-5'-AMP + Apo-[carboxylase] <=> AMP + Holo-[carboxylase] (R05145, EC 6.3.4.10, 6.3.4.11, 6.3.4.15, 6.3.4.9). Catalysed by biotin---protein ligase: HLCS.
Biocytin => L-Lysine + Biotin. Biocytin + H2O <=> Biotin + L-Lysine (R01077, EC 3.5.1.12). Catalysed by biotinidase: BTD (103797008).

The pathway described above: Biotin metabolism - Acanthisitta chloris (rifleman)
KEGG pathway achl00780
Class: Metabolism > Metabolism of cofactors and vitamins
